One subsystem of 1756150.10 (emmamglass/ProbioticsAndWomensHealth), a genome-scale metabolic model of Elizabethkingia ursingii: 15 reactions and 13 genes.
The model file names no subsystems; reactions are grouped by the subsystem or pathway that their identifiers have in BiGG, VMH, KEGG or MetaCyc, so a group may be only a fragment of its pathway.
Gene identifiers with a prefix, such as leo:AMK43_03305, appear to be sequence matches in KEGG and can belong to other species.

reaction | equation | compartment | EC | gene rule | PMID
Gtp 8,9-Hydrolase | H2O + GTP → Formamidopyrimidine nucleoside triphosphate + H+ | cytosol | 3.5.4.16 | leo:AMK43_03305 or ego:BBD34_11040 | -
Formamidopyrimidine Nucleoside Triphosphate Amidohydrolase | H2O + Formamidopyrimidine nucleoside triphosphate ⇌ 2,5-Diaminopyrimidine nucleoside triphosphate + Formate + H+ | cytosol | 3.5.4.16 | leo:AMK43_03305 or ego:BBD34_11040 | -
2,5-Diaminopyrimidine Nucleoside Triphosphate Mutase | 2,5-Diaminopyrimidine nucleoside triphosphate ⇌ 2,5-Diamino-6-(5'-triphosphoryl-3',4'-trihydroxy-2'-oxopentyl)- amino-4-oxopyrimidine | cytosol | 3.5.4.16 | leo:AMK43_03305 or ego:BBD34_11040 | -
2-Amino-4-Hydroxy-6-(Erythro-1,2,3-Trihydroxypropyl) Dihydropteridine Triphosphate Hydrolase | 2,5-Diamino-6-(5'-triphosphoryl-3',4'-trihydroxy-2'-oxopentyl)- amino-4-oxopyrimidine → H2O + 7,8-Dihydroneopterin 3'-triphosphate | cytosol | 3.5.4.16 | leo:AMK43_03305 or ego:BBD34_11040 | -
2-Amino-4-Hydroxy-6-(Erythro-1,2,3-Trihydroxypropyl) Dihydropteridine Triphosphate Phosphohydrolase (Alkaline Optimum) | 7,8-Dihydroneopterin 3'-triphosphate + 3 H2O → Dihydroneopterin + 3 Phosphate + 2 H+ | cytosol | 3.1.3.1 | ego:BBD34_17050 or ego:BBD34_01600 | -
Dihydroneopterin Aldolase | Dihydroneopterin ⇌ Glycolaldehyde + 6-hydroxymethyl dihydropterin | cytosol | 4.1.2.25 | elb:VO54_02214 | -
2-Amino-4-hydroxy-6-hydroxymethyl-7,8-dihydropteridine:4- | ABEE + 6-hydroxymethyl dihydropterin ⇌ H2O + Dihydropteroate | cytosol | 2.5.1.15 | ego:BBD34_15235 | -
7,8-dihydrofolate synthetase | Dihydropteroate + ATP + L-Glutamate → Dihydrofolate + ADP + Phosphate + H+ | cytosol | 6.3.2.12, 6.3.2.17 | ego:BBD34_09870 | -
2-amino-4-hydroxy-6-hydroxymethyldihydropteridine diphosphokinase | ATP + 6-hydroxymethyl dihydropterin ⇌ AMP + 2 H+ + 2-Amino-4-hydroxy-6-hydroxymethyl-7-8-dihydropteridinediphosphate | cytosol | 2.7.6.3 | ego:BBD34_11475 | -
(2-amino-4-hydroxy-7,8-dihydropteridin-6-yl)methyl-diphosphate:4-aminobenzoate 2-amino-4-hydroxydihydropteridine-6-methenyltransferase | 2-Amino-4-hydroxy-6-hydroxymethyl-7-8-dihydropteridinediphosphate + ABEE → PPi + Dihydropteroate | cytosol | 2.5.1.15 | ego:BBD34_15235 | -
2-Amino-4-Hydroxy-6-(Erythro-1,2,3-Trihydroxypropyl) Dihydropteridine Triphosphate Lyase | 7,8-Dihydroneopterin 3'-triphosphate ⇌ 6-Pyruvoyltetrahydropterin + Triphosphate | cytosol | 4.2.3.12 | ego:BBD34_12530 | -
7,8-Dihydroneopterin 3'-Triphosphate Acetaldehyde-Lyase (6-Carboxy-5,6,7,8-Tetrahydropterin And Triphosphate-Forming) | H2O + 7,8-Dihydroneopterin 3'-triphosphate ⇌ 2-amino-4-oxo-3,4,5,6,7,8-hexahydropteridine-6-carboxylate + H+ + Acetaldehyde + Triphosphate | cytosol | 4.1.2.50 | ego:BBD34_12530 | -
Molybdenum Cofactor Biosynthesis Protein 1 | H2O + GTP → 8-amino-2,12,12-trihydroxy-4,4a,5a,6,9,10,11,11a,12,12a-decahydro-[1,3,2]dioxaphosphinino[4',5':5,6]pyrano[3,2-g]pteridine 2-oxide + PPi + H+ | cytosol | 4.1.99.18 | cha:CHAB381_0326 or hyh:D3Y59_03100 | -
Aminodeoxychorismate Synthase | L-Glutamine + Chorismate ⇌ L-Glutamate + ADC | cytosol | 2.6.1.85 | ego:BBD34_09560 | -
Aminodeoxychorismate Lyase | ADC → ABEE + Pyruvate + H+ | cytosol | 4.1.3.38 | elz:FCS00_10530 | -

Subsystem: Folate biosynthesis